L-histidine biosynthesis in Paenibacillus etheri

Class: Amino-acid biosynthesis. Proteins placed by automatic annotation (unreviewed entries).

Sub-pathway: L-histidine from 5-phospho-alpha-D-ribose 1-diphosphate
Step 1 of 9: ATP phosphoribosyltransferase (EC 2.4.2.17). Genes: hisG (UQ64_00725, A0A0W1AQU8)
  1-(5-phospho-beta-D-ribosyl)-ATP + diphosphate = 5-phospho-alpha-D-ribose 1-diphosphate + ATP [RHEA:18473]
Step 3 of 9: phosphoribosyl-AMP cyclohydrolase (EC 3.5.4.19); phosphoribosyl-ATP diphosphatase (EC 3.6.1.31). Genes: hisI (UQ64_00755, A0A0W1AQL1)
  1-(5-phospho-beta-D-ribosyl)-5'-AMP + H2O = 1-(5-phospho-beta-D-ribosyl)-5-[(5-phospho-beta-D-ribosylamino)methylideneamino]imidazole-4-carboxamide [RHEA:20049]
  1-(5-phospho-beta-D-ribosyl)-ATP + H2O = 1-(5-phospho-beta-D-ribosyl)-5'-AMP + diphosphate + H(+) [RHEA:22828]
Step 4 of 9: 1-(5-phosphoribosyl)-5-[(5-phosphoribosylamino)methylideneamino]imidazole-4-carboxamide isomerase (EC 5.3.1.16). Genes: hisA (UQ64_00745, A0A0W1AQK2)
  1-(5-phospho-beta-D-ribosyl)-5-[(5-phospho-beta-D-ribosylamino)methylideneamino]imidazole-4-carboxamide = 5-[(5-phospho-1-deoxy-D-ribulos-1-ylimino)methylamino]-1-(5-phospho-beta-D-ribosyl)imidazole-4-carboxamide [RHEA:15469]
Step 5 of 9: imidazole glycerol-phosphate synthase (EC 4.3.2.10). Genes: hisF (UQ64_00750, A0A0W1AQS5)
  5-[(5-phospho-1-deoxy-D-ribulos-1-ylimino)methylamino]-1-(5-phospho-beta-D-ribosyl)imidazole-4-carboxamide + L-glutamine = D-erythro-1-(imidazol-4-yl)glycerol 3-phosphate + 5-amino-1-(5-phospho-beta-D-ribosyl)imidazole-4-carboxamide + L-glutamate + H(+) [RHEA:24793]
Step 5 of 9: imidazole glycerol-phosphate synthase (EC 4.3.2.10); glutaminase (EC 3.5.1.2). Genes: hisH (UQ64_00740, A0A0W1AQJ8)
  5-[(5-phospho-1-deoxy-D-ribulos-1-ylimino)methylamino]-1-(5-phospho-beta-D-ribosyl)imidazole-4-carboxamide + L-glutamine = D-erythro-1-(imidazol-4-yl)glycerol 3-phosphate + 5-amino-1-(5-phospho-beta-D-ribosyl)imidazole-4-carboxamide + L-glutamate + H(+) [RHEA:24793]
  L-glutamine + H2O = L-glutamate + NH4(+) [RHEA:15889]
Step 6 of 9: imidazoleglycerol-phosphate dehydratase (EC 4.2.1.19). Genes: hisB (UQ64_00735, A0A0W1AQR9)
  D-erythro-1-(imidazol-4-yl)glycerol 3-phosphate = 3-(imidazol-4-yl)-2-oxopropyl phosphate + H2O [RHEA:11040]
Step 7 of 9: histidinol-phosphate transaminase (EC 2.6.1.9). Genes: hisC (UQ64_10115, A0A0W1B0V0)
  L-histidinol phosphate + 2-oxoglutarate = 3-(imidazol-4-yl)-2-oxopropyl phosphate + L-glutamate [RHEA:23744]
Step 8 of 9: histidinol-phosphatase (EC 3.1.3.15). Genes: UQ64_00760 (A0A0W1AQL5), UQ64_24715 (A0A0W1AU15)
  L-histidinol phosphate + H2O = L-histidinol + phosphate [RHEA:14465]
Step 9 of 9: histidinol dehydrogenase (EC 1.1.1.23). Genes: hisD (UQ64_00730, A0A0W1AQK0)
  L-histidinol + 2 NAD(+) + H2O = L-histidine + 2 NADH + 3 H(+) [RHEA:20641]

Not placed at a step:
Other members. Genes: hisZ (UQ64_00720, A0A0W1AR51)
